Organism: Cucumis sativus
Source: MapMan bin assignment (MapMan store resource 536)

Protein factor (1):
csav3_1g031690

Protein factor (1):
csav3_2g006940

Protein factor (1):
csav3_5g006530

Protein factor (1):
csav3_1g017170

MapMan bin: RNA processing > pre-RNA splicing > U2-type-intron-specific major spliceosome > U4/U6 U5 small nuclear ribonucleoprotein particle (snRNP)
Identifier: 16.1.1.5
Parent bin: RNA processing > pre-RNA splicing > U2-type-intron-specific major spliceosome
Child terms with annotated genes: RNA processing > pre-RNA splicing > U2-type-intron-specific major spliceosome > U4/U6 U5 small nuclear ribonucleoprotein particle (snRNP) > protein factor (snRNP27) (1); RNA processing > pre-RNA splicing > U2-type-intron-specific major spliceosome > U4/U6 U5 small nuclear ribonucleoprotein particle (snRNP) > protein factor (SNU23) (1); RNA processing > pre-RNA splicing > U2-type-intron-specific major spliceosome > U4/U6 U5 small nuclear ribonucleoprotein particle (snRNP) > protein factor (PRPF3) (1); RNA processing > pre-RNA splicing > U2-type-intron-specific major spliceosome > U4/U6 U5 small nuclear ribonucleoprotein particle (snRNP) > protein factor (USP39) (1)
